Biotin biosynthesis in Delftia lacustris

Class: Cofactor biosynthesis. Proteins placed by automatic annotation (unreviewed entries).

Sub-pathway: 7,8-diaminononanoate from 8-amino-7-oxononanoate (SAM route)
Step 1 of 1: adenosylmethionine--8-amino-7-oxononanoate transaminase (EC 2.6.1.62). Genes: bioA (I6G47_15110, A0A7T2YY61)
  (8S)-8-amino-7-oxononanoate + S-adenosyl-L-methionine = S-adenosyl-4-methylsulfanyl-2-oxobutanoate + (7R,8S)-7,8-diammoniononanoate [RHEA:16861]

Sub-pathway: biotin from 7,8-diaminononanoate
Step 1 of 2: dethiobiotin synthase (EC 6.3.3.3). Genes: bioD (I6G47_15115, A0A7T3DGF3)
  (7R,8S)-7,8-diammoniononanoate + CO2 + ATP = (4R,5S)-dethiobiotin + ADP + phosphate + 3 H(+) [RHEA:15805]
Step 2 of 2: biotin synthase (EC 2.8.1.6). Genes: bioB (I6G47_05300, A0A1H3NLN5)
  (4R,5S)-dethiobiotin + (sulfur carrier)-SH + 2 reduced [2Fe-2S]-[ferredoxin] + 2 S-adenosyl-L-methionine = (sulfur carrier)-H + biotin + 2 5'-deoxyadenosine + 2 L-methionine + 2 oxidized [2Fe-2S]-[ferredoxin] [RHEA:22060]

Not placed at a step:
Member: 8-amino-7-oxononanoate synthase (EC 2.3.1.47). Genes: bioF (I6G47_15120, A0A7T3DGT1)
  6-carboxyhexanoyl-[ACP] + L-alanine + H(+) = (8S)-8-amino-7-oxononanoate + holo-[ACP] + CO2 [RHEA:42288]
